RNA biosynthesis > transcriptional regulation > Homeobox  transcription factor superfamily > transcription factor (HD-ZIP III)
Schrenkiella parvula, MapMan bin assignment (PLAZA 5.0)

Identifier: 15.5.3.2
Parent bin: RNA biosynthesis > transcriptional regulation > Homeobox  transcription factor superfamily

Genes assigned to this bin (6):
Sp1g26330, Sp1g38700, Sp4g16990, Sp5g16120, Sp6g22260, Sp7g30650
